Valine, leucine, and isoleucine metabolism in Ochrovirga pacifica S85
Subsystem of EMBL GEMs Ochrovirga pacifica S85, a genome-scale metabolic model of Ochrovirga pacifica S85. It holds 17 reactions and 14 genes.
The model file names no subsystems; reactions are grouped by the subsystem or pathway that their identifiers have in BiGG, VMH, KEGG or MetaCyc, so a group may be only a fragment of its pathway.

- H2O + (S)-3-Hydroxyisobutyryl-CoA -> Coenzyme A + H+ + 3-Hydroxy-2-methylpropanoate in the cytosol. 3-hydroxyisobutyryl-CoA hydrolase (EC 3.1.2.4), no gene assigned.
- H+ + 2 Pyruvate -> (S)-2-Acetolactate + CO2 in the cytosol. Acetolactate synthase (EC 2.2.1.6), encoded by WP_010134618.1 and WP_010134620.1.
- (R)-2,3-Dihydroxy-3-methylbutanoate + Nicotinamide adenine dinucleotide phosphate <-> (S)-2-Acetolactate + H+ + Nicotinamide adenine dinucleotide phosphate - reduced in the cytosol. Ketol-acid reductoisomerase (2,3-dihydroxy-3-methylbutanoate) (EC 1.1.1.86), encoded by WP_010134621.1.
- O2 + 2 Isobutyryl-CoA -> 2 H2O + 2 2-Methylprop-2-enoyl-CoA in the cytosol. Acyl CoA dehydrogenase  isobutyryl CoA (EC 1.3.99.2), encoded by WP_010134842.1 or WP_010135816.1.
- (R)-2,3-Dihydroxy-3-methylbutanoate -> 3-Methyl-2-oxobutanoate + H2O in the cytosol. Dihydroxy-acid dehydratase (2,3-dihydroxy-3-methylbutanoate) (EC 4.2.1.9), encoded by WP_010134617.1.
- 3-Methyl-2-oxobutanoate + Acetyl-CoA + H2O -> 3-Carboxy-3-hydroxy-4-methylpentanoate + Coenzyme A + H+ in the cytosol. 2-isopropylmalate synthase (EC 2.3.3.13), encoded by WP_010134312.1 or WP_010136200.1.
- 2-Isopropylmaleate + H2O <-> 3-Carboxy-3-hydroxy-4-methylpentanoate in the cytosol. 2-isopropylmalate hydratase (EC 4.2.1.33), encoded by WP_010134643.1 or (WP_010134642.1 and WP_010134643.1).
- 2-Oxoglutarate + L-Valine <-> 3-Methyl-2-oxobutanoate + L-Glutamate in the cytosol. Valine transaminase (EC 2.6.1.6), encoded by WP_010136955.1 or WP_029489185.1.
- 2-Oxoglutarate + L-Isoleucine <-> (S)-3-Methyl-2-oxopentanoate + L-Glutamate in the cytosol. Isoleucine transaminase (EC 2.6.1.42), encoded by WP_010136955.1 or WP_029489185.1.
- 2-Oxoglutarate + L-Leucine <-> 4-Methyl-2-oxopentanoate + L-Glutamate in the cytosol. Leucine transaminase (EC 2.6.1.67), encoded by WP_010136955.1 or WP_029489185.1.
- 3-Carboxy-2-hydroxy-4-methylpentanoate + Nicotinamide adenine dinucleotide -> 3-Carboxy-4-methyl-2-oxopentanoate + H+ + Nicotinamide adenine dinucleotide - reduced in the cytosol. 3-isopropylmalate dehydrogenase (EC 1.1.1.85), encoded by WP_010136199.1.
- 3-Carboxy-4-methyl-2-oxopentanoate + H+ -> 4-Methyl-2-oxopentanoate + CO2 in the cytosol. 2-Oxo-4-methyl-3-carboxypentanoate decarboxylation (EC 1.1.1.85), spontaneous (no gene).
- 3-Carboxy-2-hydroxy-4-methylpentanoate <-> 2-Isopropylmaleate + H2O in the cytosol. 3-isopropylmalate dehydratase (EC 4.2.1.33), encoded by WP_010134643.1 or (WP_010134642.1 and WP_010134643.1).
- L-Threonine -> 2-Oxobutanoate + Ammonium in the cytosol. L-threonine deaminase (EC 4.3.1.19), encoded by WP_010134622.1.
- 2-Oxobutanoate + H+ + Pyruvate -> (S)-2-Aceto-2-hydroxybutanoate + CO2 in the cytosol. 2-aceto-2-hydroxybutanoate synthase (EC 2.2.1.6), encoded by WP_010134618.1 and WP_010134620.1.
- (S)-2-Aceto-2-hydroxybutanoate + H+ + Nicotinamide adenine dinucleotide phosphate - reduced <-> (R)-2,3-Dihydroxy-3-methylpentanoate + Nicotinamide adenine dinucleotide phosphate in the cytosol. Ketol-acid reductoisomerase (2-Acetolactate) (EC 1.1.1.86), encoded by WP_010134621.1.
- (R)-2,3-Dihydroxy-3-methylpentanoate -> (S)-3-Methyl-2-oxopentanoate + H2O in the cytosol. Dihydroxy-acid dehydratase (2,3-dihydroxy-3-methylpentanoate) (EC 4.2.1.9), encoded by WP_010134617.1.

Genes: WP_010134618.1, WP_010134620.1, WP_010134842.1, WP_010135816.1, WP_010134617.1, WP_010136955.1, WP_029489185.1, WP_010136199.1, WP_010134643.1, WP_010134642.1, WP_010134312.1, WP_010136200.1, WP_010134621.1, WP_010134622.1